Voltage-gated T-type calcium channel (ICaT) (Voltage-dependent T-type calcium channel subunit alpha-1H, Cacna1h, UniProt Q9JKU5)

Organism: Mus musculus

Function:
Voltage-sensitive calcium channel that gives rise to T-type calcium currents. T-type calcium channels belong to the "low-voltage activated (LVA)" group. A particularity of this type of channel is an opening at quite negative potentials, and a voltage-dependent inactivation. T-type channels serve pacemaking functions in both central neurons and cardiac nodal cells and support calcium signaling in secretory cells and vascular smooth muscle. They may also be involved in the modulation of firing patterns of neurons. In the adrenal zona glomerulosa, participates in the signaling pathway leading to aldosterone production in response to either AGT/angiotensin II, or hyperkalemia.

Transport:
Calcium: Extracellular Space => Cardiomyocyte, Cytosol; transporter in Cardiomyocyte, Cell Membrane